Organism: Pandoraea sputorum. Proteins placed by automatic annotation (unreviewed entries).

Sub-pathway: acetoacetate from (S)-3-hydroxy-3-methylglutaryl-CoA
Step 1 of 1: hydroxymethylglutaryl-CoA lyase (EC 4.1.3.4). Genes: yngG_1 (SAMEA4530655_00385, A0A239S7C5)
  (3S)-3-hydroxy-3-methylglutaryl-CoA = acetoacetate + acetyl-CoA [RHEA:24404]

Pathway: (S)-3-hydroxy-3-methylglutaryl-CoA degradation (metabolic intermediate metabolism) in Pandoraea sputorum.
